A KEGG organism pathway
Organism: Clavelina lepadiformis (light-bulb sea squirt) (Eukaryotes > Animals > other Chordates > Tunicates)
Genes are placed on KEGG's reference pathway by orthology. The organism may not use every step.
Only part of this genome's gene assignments is listed here.

Reactions
Malonyl-[acp] methyl ester => 3-Ketoglutaryl-[acp] methyl ester. Malonyl-[acp] methyl ester + Malonyl-[acyl-carrier protein] <=> 3-Ketoglutaryl-[acp] methyl ester + CO2 + Acyl-carrier protein (R10115, EC 2.3.1.179). Catalysed by 3-oxoacyl-[acyl-carrier-protein] synthase II: 143468578.
Glutaryl-[acp] methyl ester => 3-Ketopimeloyl-[acp] methyl ester. Glutaryl-[acp] methyl ester + Malonyl-[acyl-carrier protein] <=> 3-Ketopimeloyl-[acp] methyl ester + CO2 + Acyl-carrier protein (R10119, EC 2.3.1.179). Catalysed by 3-oxoacyl-[acyl-carrier-protein] synthase II: 143468578.
Biotin => Biotinyl-5'-AMP. ATP + Biotin <=> Diphosphate + Biotinyl-5'-AMP (R01074, EC 6.3.4.10, 6.3.4.11, 6.3.4.15, 6.3.4.9). Catalysed by biotin---protein ligase: 143461826.
Biotinyl-5'-AMP => Holo-[carboxylase]. Biotinyl-5'-AMP + Apo-[carboxylase] <=> AMP + Holo-[carboxylase] (R05145, EC 6.3.4.10, 6.3.4.11, 6.3.4.15, 6.3.4.9). Catalysed by biotin---protein ligase: 143461826.

This pathway is Biotin metabolism - Clavelina lepadiformis (light-bulb sea squirt).
KEGG pathway clep00780
Class: Metabolism > Metabolism of cofactors and vitamins
